Organism: Capsicum annuum
Source: MapMan bin assignment (PLAZA 5.0)

Genes assigned to this bin (2):
- CAN.G492.52
- CAN.G85.27

MapMan bin: Secondary metabolism > terpenoids > isoprenyl diphosphate biosynthesis > farnesyl diphosphate synthase
Identifier: 9.1.3.2
Parent bin: Secondary metabolism > terpenoids > isoprenyl diphosphate biosynthesis
